Organism: Zea mays
Source: MapMan bin assignment (PLAZA 5.0)

Genes assigned to this bin (1):
- LOC100283164 (uncharacterized LOC100283164)

MapMan bin: Amino acid metabolism > degradation > cysteine > sulfur dioxygenase
Identifier: 4.2.6.2
Parent bin: Amino acid metabolism > degradation > cysteine
